# A0A8J8XNH3
Organism: Rattus norvegicus (translated from human by orthology)
Evidence: text mining, prediction, high-throughput screens or automatic expansion of pathway diagrams; not curated as such by hand
Identifier: A0A8J8XNH3

Text-mined or predicted regulation:
- Igf1r (Insulin-like growth factor 1 receptor) acts on A0A8J8XNH3 [NetworKIN; PMID 17570479]
- Insr acts on A0A8J8XNH3 [NetworKIN; PMID 17570479]
- Lck acts on A0A8J8XNH3 [NetworKIN; PMID 17570479]
- Sod3 (Extracellular superoxide dismutase [Cu-Zn]) acts on A0A8J8XNH3 [REACH; PMID 25751262]
- Egr1 induces transcription of A0A8J8XNH3 [ENCODE-proximal, ExTRI, PAZAR, DoRothEA confidence D; PMID 19137013]
- Transcription factors without a cited paper, each regulates transcription of A0A8J8XNH3: A0A8I5ZMQ8, Esr1, Fos, Gata2, Gata3, Hnf4a, Prdm14, Runx1, Spi1, Tal1, Tfap2c, Tp53, Zfp263 [PAZAR, DoRothEA confidence D]; A6K7B1, Ep300, Foxa1, Sp1 [ENCODE-distal]; Ets1 [ARACNe-GTEx, PAZAR, DoRothEA confidence D]; Hmbox1, Zeb2 [ReMap, DoRothEA confidence D]